MapMan bin: Protein modification > S-nitrosylation
Species: Erigeron canadensis
Database: MapMan bin assignment (PLAZA 5.0)
Identifier: 18.7
Parent bin: Protein modification
Child terms with annotated genes: Protein modification > S-nitrosylation > S-nitrosoglutathione reductase (GSNOR) (1); Protein modification > S-nitrosylation > protein-S-nitrosothiol reductase (TRX5) (1)

Protein modification > S-nitrosylation > S-nitrosoglutathione reductase (GSNOR) (1):
- ECA236G0093

Protein modification > S-nitrosylation > protein-S-nitrosothiol reductase (TRX5) (1):
- ECA232G0023
